A KEGG organism pathway
Organism: Paraburkholderia sp. SOS3 (Prokaryotes > Bacteria > Betaproteobacteria > Paraburkholderia)
Projected from a reference pathway through KEGG orthologs, so not all of it need apply to this organism.
Only part of this genome's gene assignments is listed here.

Reaction sequence 1 (genes listed for only part of it):
1) D-Glyceraldehyde 3-phosphate + Pyruvate <=> 1-Deoxy-D-xylulose 5-phosphate. Pyruvate + D-Glyceraldehyde 3-phosphate <=> 1-Deoxy-D-xylulose 5-phosphate + CO2 (R05636, EC 2.2.1.7). Catalysed by 1-deoxy-D-xylulose-5-phosphate synthase: BTO02_20225.
2) 1-Deoxy-D-xylulose 5-phosphate => 2-C-Methyl-D-erythritol 4-phosphate. 2-C-Methyl-D-erythritol 4-phosphate + NADP+ <=> 1-Deoxy-D-xylulose 5-phosphate + NADPH + H+ (R05688, EC 1.1.1.267). Catalysed by 1-deoxy-D-xylulose-5-phosphate reductoisomerase: BTO02_09820.
3) 2-C-Methyl-D-erythritol 4-phosphate => 4-(Cytidine 5'-diphospho)-2-C-methyl-D-erythritol. 2-C-Methyl-D-erythritol 4-phosphate + CTP <=> 4-(Cytidine 5'-diphospho)-2-C-methyl-D-erythritol + Diphosphate (R05633, EC 2.7.7.60). Catalysed by 2-C-methyl-D-erythritol 4-phosphate cytidylyltransferase: BTO02_12345.
4) 4-(Cytidine 5'-diphospho)-2-C-methyl-D-erythritol => 2-Phospho-4-(cytidine 5'-diphospho)-2-C-methyl-D-erythritol. 4-(Cytidine 5'-diphospho)-2-C-methyl-D-erythritol + ATP <=> 2-Phospho-4-(cytidine 5'-diphospho)-2-C-methyl-D-erythritol + ADP (R05634, EC 2.7.1.148). Catalysed by 4-diphosphocytidyl-2-C-methyl-D-erythritol kinase: BTO02_02670.
5) 2-Phospho-4-(cytidine 5'-diphospho)-2-C-methyl-D-erythritol => 2-C-Methyl-D-erythritol 2,4-cyclodiphosphate. 2-Phospho-4-(cytidine 5'-diphospho)-2-C-methyl-D-erythritol <=> 2-C-Methyl-D-erythritol 2,4-cyclodiphosphate + CMP (R05637, EC 4.6.1.12). Catalysed by 2-C-methyl-D-erythritol 2,4-cyclodiphosphate synthase: BTO02_12340.
6) 2-C-Methyl-D-erythritol 2,4-cyclodiphosphate => 1-Hydroxy-2-methyl-2-butenyl 4-diphosphate. 2-C-Methyl-D-erythritol 2,4-cyclodiphosphate + 2 Reduced ferredoxin <=> 1-Hydroxy-2-methyl-2-butenyl 4-diphosphate + H2O + 2 Oxidized ferredoxin (R08689, EC 1.17.7.1). Catalysed by (E)-4-hydroxy-3-methylbut-2-enyl-diphosphate synthase: BTO02_09260. Alternatively: 1-Hydroxy-2-methyl-2-butenyl 4-diphosphate + H2O + Oxidized flavodoxin <=> 2-C-Methyl-D-erythritol 2,4-cyclodiphosphate + Reduced flavodoxin (R10859, EC 1.17.7.3). Catalysed by (E)-4-hydroxy-3-methylbut-2-enyl-diphosphate synthase: BTO02_09260.
7) 1-Hydroxy-2-methyl-2-butenyl 4-diphosphate => Isopentenyl diphosphate. 1-Hydroxy-2-methyl-2-butenyl 4-diphosphate + 2 Reduced ferredoxin + 2 H+ <=> Isopentenyl diphosphate + 2 Oxidized ferredoxin + H2O (R05884, EC 1.17.7.4). Catalysed by 4-hydroxy-3-methylbut-2-en-1-yl diphosphate reductase: BTO02_04160, BTO02_22345.
8) Isopentenyl diphosphate <=> Dimethylallyl diphosphate. Reaction R01123.

Reaction sequence 2 (genes listed for only part of it):
1) Dimethylallyl diphosphate + Isopentenyl diphosphate => Geranyl diphosphate. Dimethylallyl diphosphate + Isopentenyl diphosphate <=> Diphosphate + Geranyl diphosphate (R01658, EC 2.5.1.1). Catalysed by farnesyl diphosphate synthase: BTO02_20230.
2) Geranyl diphosphate + Isopentenyl diphosphate => trans,trans-Farnesyl diphosphate. Geranyl diphosphate + Isopentenyl diphosphate <=> Diphosphate + trans,trans-Farnesyl diphosphate (R02003, EC 2.5.1.10). Catalysed by farnesyl diphosphate synthase: BTO02_20230.
3) trans,trans-Farnesyl diphosphate + Isopentenyl diphosphate => Geranylgeranyl diphosphate. Reaction R02061.

Further reactions:
Acetyl-CoA <=> Acetoacetyl-CoA. 2 Acetyl-CoA <=> CoA + Acetoacetyl-CoA (R00238, EC 2.3.1.9). Catalysed by acetyl-CoA C-acetyltransferase: BTO02_02010, BTO02_12460, BTO02_12495, BTO02_24690.
trans-Anhydromevalonate 5-phosphate => Isopentenyl phosphate. trans-Anhydromevalonate 5-phosphate <=> Isopentenyl phosphate + CO2 (R12895, EC 4.1.1.126). Catalysed by flavin prenyltransferase: BTO02_04565, BTO02_18600, BTO02_21025, BTO02_23390, BTO02_30400.
1-Hydroxy-2-methyl-2-butenyl 4-diphosphate => Dimethylallyl diphosphate. Dimethylallyl diphosphate + 2 Oxidized ferredoxin + H2O <=> 1-Hydroxy-2-methyl-2-butenyl 4-diphosphate + 2 Reduced ferredoxin + 2 H+ (R08210, EC 1.17.7.4). Catalysed by 4-hydroxy-3-methylbut-2-en-1-yl diphosphate reductase: BTO02_04160, BTO02_22345.
trans,trans-Farnesyl diphosphate => di-trans,poly-cis-Undecaprenyl diphosphate. trans,trans-Farnesyl diphosphate + 8 Isopentenyl diphosphate <=> di-trans,poly-cis-Undecaprenyl diphosphate + 8 Diphosphate (R06447, EC 2.5.1.31). Catalysed by undecaprenyl diphosphate synthase: BTO02_09810.
trans,trans-Farnesyl diphosphate => all-trans-Octaprenyl diphosphate. trans,trans-Farnesyl diphosphate + 5 Isopentenyl diphosphate <=> all-trans-Octaprenyl diphosphate + 5 Diphosphate (R09248, EC 2.5.1.90). Catalysed by octaprenyl-diphosphate synthase: BTO02_18215.
S-Farnesyl protein => Protein C-terminal S-farnesyl-L-cysteine. S-Farnesyl protein + H2O <=> Protein C-terminal S-farnesyl-L-cysteine + Peptide (R09845, EC 3.4.24.84). Catalysed by STE24 endopeptidase: BTO02_15540.

The pathway described above: Terpenoid backbone biosynthesis - Paraburkholderia sp. SOS3
KEGG pathway para00900
Class: Metabolism > Metabolism of terpenoids and polyketides

Terpenoids, also known as isoprenoids, are a large class of natural products consisting of isoprene (C5) units. There are two biosynthetic pathways, the mevalonate pathway and the non-mevalonate pathway or the MEP/DOXP pathway, for the terpenoid building blocks: isopentenyl diphosphate (IPP) and dimethylallyl diphosphate (DMAPP). The action of prenyltransferases then generates higher-order building blocks: geranyl diphosphate (GPP), farsenyl diphosphate (FPP), and geranylgeranyl diphosphate (GGPP), which are the precursors of monoterpenoids (C10), sesquiterpenoids (C15), and diterpenoids (C20), respectively. Condensation of these building blocks gives rise to the precursors of sterols (C30) and carotenoids (C40). The MEP/DOXP pathway is absent in higher animals and fungi, but in green plants the MEP/DOXP and mevalonate pathways co-exist in separate cellular compartments. The MEP/DOXP pathway, operating in the plastids, is responsible for the formation of essential oil monoterpenes and linalyl acetate, some sesquiterpenes, diterpenes, and carotenoids and phytol. The mevalonate pathway, operating in the cytosol, gives rise to triterpenes, sterols, and most sesquiterpenes.
